Organism: Strigops habroptila. Proteins placed by automatic annotation (unreviewed entries).

Member: L-serine-phosphatidylethanolamine phosphatidyltransferase (EC 2.7.8.29). Genes: PTDSS2 (A0A672TN59)
  a 1,2-diacyl-sn-glycero-3-phosphoethanolamine + L-serine = a 1,2-diacyl-sn-glycero-3-phospho-L-serine + ethanolamine [RHEA:27606]
  1-(1Z-octadecenyl)-2-(9Z-octadecenoyl)-sn-glycero-3-phosphoethanolamine + L-serine = 1-(1Z-octadecenyl)-2-(9Z-octadecenoyl)-sn-glycero-3-phospho-L-serine + ethanolamine [RHEA:41600]
  1-octadecanoyl-2-(5Z,8Z,11Z,14Z)-eicosatetraenoyl-sn-glycero-3-phosphoethanolamine + L-serine = 1-octadecanoyl-2-(5Z,8Z,11Z,14Z)-eicosatetraenoyl-sn-glycero-3-phosphoserine + ethanolamine [RHEA:41500]
  1-octadecanoyl-2-(9Z-octadecenoyl)-sn-glycero-3-phosphoethanolamine + L-serine = 1-octadecanoyl-2-(9Z-octadecenoyl)-sn-glycero-3-phospho-L-serine + ethanolamine [RHEA:40795]
  1-(1Z-octadecenyl)-2-(4Z,7Z,10Z,13Z,16Z,19Z-docosahexaenoyl)-sn-glycero-3-phosphoethanolamine + L-serine = 1-(1Z-octadecenyl)-2-(4Z,7Z,10Z,13Z,16Z,19Z-docosahexaenoyl)-sn-glycero-3-phospho-L-serine + ethanolamine [RHEA:41496]
  1-hexadecanoyl-2-(9Z-octadecenoyl)-sn-glycero-3-phosphoethanolamine + L-serine = 1-hexadecanoyl-2-(9Z-octadecenoyl)-sn-glycero-3-phospho-L-serine + ethanolamine [RHEA:41484]
  1-hexadecanoyl-2-(4Z,7Z,10Z,13Z,16Z,19Z-docosahexaenoyl)-sn-glycero-3-phosphoethanolamine + L-serine = 1-hexadecanoyl-2-(4Z,7Z,10Z,13Z,16Z,19Z-docosahexaenoyl)-sn-glycero-3-phosphoserine + ethanolamine [RHEA:41488]
  1-octadecanoyl-2-(4Z,7Z,10Z,13Z,16Z,19Z-docosahexaenoyl)-sn-glycero-3-phosphoethanolamine + L-serine = 1-octadecanoyl-2-(4Z,7Z,10Z,13Z,16Z,19Z-docosahexaenoyl)-sn-glycero-3-phosphoserine + ethanolamine [RHEA:41492]
  1-(1Z-octadecenyl)-2-(5Z,8Z,11Z,14Z- eicosatetraenoyl)-sn-glycero-3-phosphoethanolamine + L-serine = 1-(1Z-octadecenyl)-2-(5Z,8Z,11Z,14Z-eicosatetraenoyl)-sn-glycero-3-phospho-L-serine + ethanolamine [RHEA:41604]
Member: L-serine-phosphatidylethanolamine phosphatidyltransferase (EC 2.7.8.29). Genes: PTDSS1 (A0A672TMX0)
  a 1,2-diacyl-sn-glycero-3-phosphoethanolamine + L-serine = a 1,2-diacyl-sn-glycero-3-phospho-L-serine + ethanolamine [RHEA:27606]
  a 1,2-diacyl-sn-glycero-3-phosphocholine + L-serine = a 1,2-diacyl-sn-glycero-3-phospho-L-serine + choline [RHEA:45088]

Pathway: phosphatidylserine biosynthesis (phospholipid metabolism) in Strigops habroptila.
